Threonine and Lysine Metabolism in Hydrogenobacter thermophilus TK 6
Subsystem of EMBL GEMs Hydrogenobacter thermophilus TK 6, a genome-scale metabolic model of Hydrogenobacter thermophilus TK 6. It holds 11 reactions and 12 genes.
The model file names no subsystems; reactions are grouped by the subsystem or pathway that their identifiers have in BiGG, VMH, KEGG or MetaCyc, so a group may be only a fragment of its pathway.

1. Aspartate kinase (ASPK), EC 2.7.2.4
   L-Aspartate + ATP ⇌ 4-Phospho-L-aspartate + ADP  (cytosol)
   Genes: WP_012963087.1

2. Aspartate-semialdehyde dehydrogenase (ASAD), EC 1.2.1.11
   L-Aspartate 4-semialdehyde + NADP+ + Phosphate ⇌ 4-Phospho-L-aspartate + H+ + NADPH  (cytosol)
   Genes: WP_012963233.1

3. L-allo-threonine dehydrogenase (ATHRDHr), EC 1.1.1.381
   L-Allo-threonine + NADP+ ⇌ L-2-Amino-3-oxobutanoate + H+ + NADPH  (cytosol)
   Genes: WP_012962654.1

4. Diaminopimelate epimerase (DAPE), EC 5.1.1.7
   LL-2,6-Diaminoheptanedioate ⇌ Meso-2,6-Diaminoheptanedioate  (cytosol)
   Genes: WP_012964400.1

5. Diaminopimelate decarboxylase (DAPDC), EC 4.1.1.20
   Meso-2,6-Diaminoheptanedioate + H+ → CO2 + L-Lysine  (cytosol)
   Genes: WP_012962731.1

6. Homoserine dehydrogenase (NADPH) (HSDy), EC 1.1.1.3
   L-Homoserine + NADP+ ⇌ L-Aspartate 4-semialdehyde + H+ + NADPH  (cytosol)
   Genes: WP_012962963.1

7. Dihydrodipicolinate synthase (DHDPS)
   L-Aspartate 4-semialdehyde + Pyruvate → 2,3-Dihydrodipicolinate + H+ + 2 H2O  (cytosol)
   Genes: WP_012963865.1

8. Dihydrodipicolinate reductase (NADPH) (DHDPRy), EC 1.3.1.26
   2,3-Dihydrodipicolinate + H+ + NADPH → NADP+ + 2,3,4,5-Tetrahydrodipicolinate  (cytosol)
   Genes: WP_012962791.1

9. Homoserine kinase (HSK), EC 2.7.1.39
   ATP + L-Homoserine → ADP + H+ + O-Phospho-L-homoserine  (cytosol)
   Genes: WP_012964103.1

10. Threonine synthase (THRS), EC 4.2.3.1
   H2O + O-Phospho-L-homoserine → Phosphate + L-Threonine  (cytosol)
   Genes: WP_012963998.1 or WP_012964049.1

11. Succinyldiaminopimelate transaminase (SDPTA), EC 2.6.1.17
   2-Oxoglutarate + N-Succinyl-LL-2,6-diaminoheptanedioate ⇌ L-Glutamate + N-Succinyl-2-L-amino-6-oxoheptanedioate  (cytosol)
   Genes: WP_012963006.1